NMBR: predicted functional interactions
Reactome functional interaction network. Organism: Homo sapiens.

NMBR has a predicted functional interaction (classifier score) with GPR39 (0.89), GPR4 (0.89), GPR61 (0.89), GPR82 (0.89), GRPR (0.93), PROKR2 (0.93), RXFP4 (0.89).